# D-Amino acid metabolism - Aliarcobacter skirrowii
KEGG pathway ask00470
Organism: Aliarcobacter skirrowii (Prokaryotes > Bacteria > Campylobacterota > Aliarcobacter)
The steps and any description are KEGG's general ones. This genome's genes are matched to them by orthology.
Class: Metabolism > Metabolism of other amino acids

[Reactions]
  L-Alanine <=> D-Alanine (R00401, EC 5.1.1.1). Catalysed by alanine racemase: EI285_03225.
  D-Alanine => D-Alanyl-D-alanine. ATP + 2 D-Alanine <=> ADP + Orthophosphate + D-Alanyl-D-alanine (R01150, EC 6.3.2.4). Catalysed by D-alanine-D-alanine ligase: EI285_06830.
  D-Glutamine => D-Glutamate. D-Glutamine + H2O <=> D-Glutamate + Ammonia (R01579, EC 3.5.1.2). Catalysed by phosphoribosylformylglycinamidine synthase subunit PurQ / glutaminase: purQ (EI285_08735).
  D-Glutamate => UDP-N-acetylmuramoyl-L-alanyl-D-glutamate. ATP + UDP-N-acetylmuramoyl-L-alanine + D-Glutamate <=> ADP + Orthophosphate + UDP-N-acetylmuramoyl-L-alanyl-D-glutamate (R02783, EC 6.3.2.9). Catalysed by UDP-N-acetylmuramoylalanine--D-glutamate ligase: EI285_02255.
  L-Glutamate <=> D-Glutamate (R00260, EC 5.1.1.3). Catalysed by glutamate racemase: murI (EI285_08265).
  meso-2,6-Diaminoheptanedioate => L-Lysine. meso-2,6-Diaminoheptanedioate <=> L-Lysine + CO2 (R00451, EC 4.1.1.20). Catalysed by diaminopimelate decarboxylase: lysA (EI285_08795).
